A KEGG organism pathway
Organism: Arachis ipaensis (Eukaryotes > Plants > Eudicots > Pea family)
Projected from a reference pathway through KEGG orthologs, so not all of it need apply to this organism.

Reaction sequence 1:
Step 1: Pectin => Pectate. Pectin + n H2O <=> n Methanol + Pectate (R02362, EC 3.1.1.11). Catalysed by pectinesterase: 107620587, PME44 (107638429), 107647955, 107647957, 107611462, 107630579, 107639689, 107643277, 107644443, 107621594, 107627793, 107627795, 107627796, 107627801, 107641589, PME31 (107623931), 107614468, 107624759, 107625917, 107628531, 107628532, 107629732, 107630192, 107636165, 107636174, 107615398, 107615399, 107608771, 107615275, 107615276, 107615277, 107615280, 107626182, 107626183, 107626187, 107633262, 107646510, 107646511, 107633954, 107646578, 107645934, 107645935, 107616835, 107636167, 107640774, 107617430, 107623564, 107625924, 107626188, 110269088, 107633634, 110266818, 107633265.
Step 2: Pectate => Digalacturonate. Pectate + H2O <=> Digalacturonate + Pectate (R02360, EC 3.2.1.15). Catalysed by polygalacturonase: PGAZAT (107646282), 107629647, 107615039, 107644524, 107637568, 107637682, 107637683, 107641353, 107621239, 107647678, 110266020, 107618890.
Step 3: Digalacturonate => D-Galacturonate. Digalacturonate + H2O <=> 2 D-Galacturonate (R07413, EC 3.2.1.67). Catalysed by galacturan 1,4-alpha-galacturonidase: 107614488, 107626527, 107614500, 107636164, 107606410, 107621144, 107614478, 107645968, 107640370.

Reaction sequence 2:
Step 1: myo-Inositol => D-Glucuronate. myo-Inositol + Oxygen <=> D-Glucuronate + H2O (R01184, EC 1.13.99.1). Catalysed by inositol oxygenase: 107607125, 107607828, 107615784, 107616834, 107619399, 107630625, 107632508, 107634346, 107644461, 107644462, 110266908.
Step 2: D-Glucuronate <=> D-Glucuronate 1-phosphate. ATP + D-Glucuronate <=> ADP + D-Glucuronate 1-phosphate (R01476, EC 2.7.1.43). Catalysed by glucuronokinase: 107644551, 107628483.
Step 3: D-Glucuronate 1-phosphate <=> UDP-glucuronate. UTP + D-Glucuronate 1-phosphate <=> Diphosphate + UDP-glucuronate (R01381, EC 2.7.7.64). Catalysed by UDP-sugar pyrophosphorylase: USP (107606001).

Further reactions:
UDP-glucose <=> UDP-glucuronate. UDP-glucose + H2O + 2 NAD+ <=> UDP-glucuronate + 2 NADH + 2 H+ (R00286, EC 1.1.1.22). Catalysed by UDPglucose 6-dehydrogenase: 107643688, 107635385, 107623187, 107634299, 107631835.
D-Glucuronate <=> L-Gulonate. L-Gulonate + NADP+ <=> D-Glucuronate + NADPH + H+ (R01481, EC 1.1.1.2). Catalysed by alcohol dehydrogenase (NADP+): 107625601, 107639405, 107625599, 107625598, 107639407.
Xylitol <=> D-Xylulose. Xylitol + NAD+ <=> D-Xylulose + NADH + H+ (R01896, EC 1.1.1.14). Catalysed by L-iditol 2-dehydrogenase: 107644762, 107644763.
D-Xylulose <=> D-Xylulose 5-phosphate. ATP + D-Xylulose <=> ADP + D-Xylulose 5-phosphate (R01639, EC 2.7.1.17). Catalysed by xylulokinase: XK-2 (107606261).
D-Glucose 1-phosphate => UDP-glucose. UTP + D-Glucose 1-phosphate <=> Diphosphate + UDP-glucose (R00289, EC 2.7.7.64, 2.7.7.9). Catalysed by UTP--glucose-1-phosphate uridylyltransferase: 107631410, 107625109; UDP-sugar pyrophosphorylase: USP.
D-Xylose <=> D-Xylulose (R01432, EC 5.3.1.5). Catalysed by xylose isomerase: 107613895, 107630606, 107633301, 107620417.
Pectate => D-Galacturonate. Pectate + H2O <=> D-Galacturonate + Pectate (R01982, EC 3.2.1.15, 3.2.1.67). Catalysed by polygalacturonase: PGAZAT, 107629647, 107615039, 107644524, 107637568, 107637682, 107637683, 107641353, 107621239, 107647678, 110266020, 107618890; galacturan 1,4-alpha-galacturonidase: 107614488, 107626527, 107614500, 107636164, 107606410, 107621144, 107614478, 107645968, 107640370.
Pectate => 4-(4-Deoxy-alpha-D-gluc-4-enuronosyl)-D-galacturonate. Pectate <=> 4-(4-Deoxy-alpha-D-gluc-4-enuronosyl)-D-galacturonate + Pectate (R02361, EC 4.2.2.2). Catalysed by pectate lyase: 107642034, 107629354, 107619427, 107626458, 107613028, 107623851, 107622055, 107622080, 107639233, 107641682, 107643980, 107617178, 107618421, 107640418, 107648751, 107624008, 107625551, 107639926, 107610759, 107633969, 107633970, 107625217, 107622791, 107630952.
D-Ribulose 5-phosphate <=> D-Xylulose 5-phosphate (R01529, EC 5.1.3.1). Catalysed by ribulose-phosphate 3-epimerase: 107623423, 107648420, RPE (107633030).
D-Ribulose <=> D-Ribulose 5-phosphate. ATP + D-Ribulose <=> ADP + D-Ribulose 5-phosphate (R01526, EC 2.7.1.47). Catalysed by D-ribulokinase: 107642135; D-ribulokinase: XK-1 (107628848).

Name of this pathway: Pentose and glucuronate interconversions - Arachis ipaensis
KEGG pathway aip00040
Class: Metabolism > Carbohydrate metabolism

Modules complete in this genome:
Pectin degradation (M00081)
UDP-GlcA biosynthesis, myo-inositol => GlcA => UDP-GlcA (M00994)
